CTP biosynthesis via salvage pathway in Sphaerosporella brunnea

Class: Pyrimidine metabolism. Proteins placed by automatic annotation (unreviewed entries).

Sub-pathway: CTP from cytidine
Step 1 of 3: uridine/cytidine kinase (EC 2.7.1.48). Genes: FN846DRAFT_944484 (A0A5J5EZR5)
  uridine + ATP = UMP + ADP + H(+) [RHEA:16825]
  cytidine + ATP = CMP + ADP + H(+) [RHEA:24674]
